Organism: Amycolatopsis jiangsuensis. Proteins placed by automatic annotation (unreviewed entries).

Member: pyridoxal 5'-phosphate synthase (glutamine hydrolyzing) (EC 4.3.3.6). Genes: pdxS (BJY18_000679, A0A840IQ80)
  aldehydo-D-ribose 5-phosphate + D-glyceraldehyde 3-phosphate + L-glutamine = pyridoxal 5'-phosphate + L-glutamate + phosphate + 3 H2O + H(+) [RHEA:31507]
Member: pyridoxal 5'-phosphate synthase (glutamine hydrolyzing) (EC 4.3.3.6); glutaminase (EC 3.5.1.2). Genes: pdxT (BJY18_000680, A0A840IP21)
  aldehydo-D-ribose 5-phosphate + D-glyceraldehyde 3-phosphate + L-glutamine = pyridoxal 5'-phosphate + L-glutamate + phosphate + 3 H2O + H(+) [RHEA:31507]
  L-glutamine + H2O = L-glutamate + NH4(+) [RHEA:15889]

Pathway: pyridoxal 5'-phosphate biosynthesis (cofactor biosynthesis) in Amycolatopsis jiangsuensis.
